Organism: Desulforapulum autotrophicum HRM2. Proteins placed by automatic annotation (unreviewed entries).

Member: ribonucleoside-diphosphate reductase (EC 1.17.4.1). Genes: nrdA (HRM2_46680, C0QGE5)
  a 2'-deoxyribonucleoside 5'-diphosphate + [thioredoxin]-disulfide + H2O = a ribonucleoside 5'-diphosphate + [thioredoxin]-dithiol [RHEA:23252]

Pathway: DNA replication (genetic information processing) in Desulforapulum autotrophicum HRM2.
